Organism: Coffea canephora
Source: MapMan bin assignment (PLAZA 5.0)

E3 ubiquitin protein ligase (10):
Cc02_g06280, Cc02_g12490, Cc02_g31350, Cc03_g02160, Cc04_g15930, Cc05_g01430, Cc05_g10990, Cc07_g09670, Cc10_g10070, Cc11_g12720

E2 ubiquitin-conjugating protein (4):
Cc01_g06110, Cc01_g06160, Cc01_g06180, Cc01_g11370

Activator protein (2):
Cc02_g07630, Cc08_g13760

Activator protein (2):
Cc02_g00420, Cc08_g04380

Regulatory protein (1):
Cc06_g16370

MapMan bin: Cell cycle organisation > mitosis and meiosis > metaphase to anaphase transition > Anaphase-Promoting Complex/Cyclosome (APC/C)-dependent ubiquitination
Identifier: 13.3.3.1
Parent bin: Cell cycle organisation > mitosis and meiosis > metaphase to anaphase transition
Child terms with annotated genes: Cell cycle organisation > mitosis and meiosis > metaphase to anaphase transition > Anaphase-Promoting Complex/Cyclosome (APC/C)-dependent ubiquitination > APC/C E3 ubiquitin protein ligase complex (10); Cell cycle organisation > mitosis and meiosis > metaphase to anaphase transition > Anaphase-Promoting Complex/Cyclosome (APC/C)-dependent ubiquitination > E2 ubiquitin-conjugating protein (4); Cell cycle organisation > mitosis and meiosis > metaphase to anaphase transition > Anaphase-Promoting Complex/Cyclosome (APC/C)-dependent ubiquitination > activator protein (FZR) (2); Cell cycle organisation > mitosis and meiosis > metaphase to anaphase transition > Anaphase-Promoting Complex/Cyclosome (APC/C)-dependent ubiquitination > activator protein (CDC20) (2); Cell cycle organisation > mitosis and meiosis > metaphase to anaphase transition > Anaphase-Promoting Complex/Cyclosome (APC/C)-dependent ubiquitination > regulatory protein (OSD1/UVI4) (1)
